Organism: Daphnia lumholtzi. Proteins placed by automatic annotation (unreviewed entries).

Member: alpha-1,3-mannosyl-glycoprotein 2-beta-N-acetylglucosaminyltransferase (EC 2.4.1.101). Genes: EOG090X06K9 (A0A4Y7MAH4)
  N(4)-(alpha-D-Man-(1->3)-[alpha-D-Man-(1->3)-[alpha-D-Man-(1->6)]-alpha-D-Man-(1->6)]-beta-D-Man-(1->4)-beta-D-GlcNAc-(1->4)-beta-D-GlcNAc)-L-asparaginyl-[protein] (N-glucan mannose isomer 5A1,2) + UDP-N-acetyl-alpha-D-glucosamine = N(4)-{beta-D-GlcNAc-(1->2)-alpha-D-Man-(1->3)-[alpha-D-Man-(1->3)-[alpha-D-Man-(1->6)]-alpha-D-Man-(1->6)]-beta-D-Man-(1->4)-beta-D-GlcNAc-(1->4)-beta-D-GlcNAc}-L-asparaginyl-[protein] + UDP + H(+) [RHEA:11456]
Member: glycoprotein 6-alpha-L-fucosyltransferase (EC 2.4.1.68). Genes: EOG090X03KK (A0A4Y7M6L8)
  N(4)-{beta-D-GlcNAc-(1->2)-alpha-D-Man-(1->3)-[beta-D-GlcNAc-(1->2)-alpha-D-Man-(1->6)]-beta-D-Man-(1->4)-beta-D-GlcNAc-(1->4)-beta-D-GlcNAc}-L-asparaginyl-[protein] + GDP-beta-L-fucose = an N(4)-{beta-D-GlcNAc-(1->2)-alpha-D-Man-(1->3)-[beta-D-GlcNAc-(1->2)-alpha-D-Man-(1->6)]-beta-D-Man-(1->4)-beta-D-GlcNAc-(1->4)-[alpha-L-Fuc-(1->6)]-beta-D-GlcNAc}-L-asparaginyl-[protein] + GDP + H(+) [RHEA:12985]
Member: UDP-N-acetylglucosamine--dolichyl-phosphate N-acetylglucosaminephosphotransferase (EC 2.7.8.15). Genes: EOG090X07N9 (A0A4Y7MAV9)
  a di-trans,poly-cis-dolichyl phosphate + UDP-N-acetyl-alpha-D-glucosamine = an N-acetyl-alpha-D-glucosaminyl-diphospho-di-trans,poly-cis-dolichol + UMP [RHEA:13289]
Member: dolichyl-phosphate beta-D-mannosyltransferase (EC 2.4.1.83). Genes: EOG090X0B9X (A0A4Y7MC30)
  a di-trans,poly-cis-dolichyl phosphate + GDP-alpha-D-mannose = a di-trans,poly-cis-dolichyl beta-D-mannosyl phosphate + GDP [RHEA:21184]
Member: GDP-Man:Man1GlcNAc2-PP-dolichol alpha-1,3-mannosyltransferase (EC 2.4.1.132); GDP-Man:Man2GlcNAc2-PP-dolichol alpha-1,6-mannosyltransferase (EC 2.4.1.257). Genes: EOG090X069M (A0A4Y7MAG7)
  a beta-D-Man-(1->4)-beta-D-GlcNAc-(1->4)-alpha-D-GlcNAc-diphospho-di-trans,poly-cis-dolichol + GDP-alpha-D-mannose = an alpha-D-Man-(1->3)-beta-D-Man-(1->4)-beta-D-GlcNAc-(1->4)-alpha-D-GlcNAc-diphospho-di-trans,poly-cis-dolichol + GDP + H(+) [RHEA:29515]
  an alpha-D-Man-(1->3)-beta-D-Man-(1->4)-beta-D-GlcNAc-(1->4)-alpha-D-GlcNAc-diphospho-di-trans,poly-cis-dolichol + GDP-alpha-D-mannose = an alpha-D-Man-(1->3)-[alpha-D-Man-(1->6)]-beta-D-Man-(1->4)-beta-D-GlcNAc-(1->4)-alpha-D-GlcNAc-diphospho-di-trans,poly-cis-dolichol + GDP + H(+) [RHEA:29519]
Member: dolichyl-P-Man:Man7GlcNAc2-PP-dolichol alpha-1,6-mannosyltransferase (EC 2.4.1.260). Genes: EOG090X04MD (A0A4Y7MAB8)
  an alpha-D-Man-(1->2)-alpha-D-Man-(1->2)-alpha-D-Man-(1->3)-[alpha-D-Man-(1->2)-alpha-D-Man-(1->3)-alpha-D-Man-(1->6)]-beta-D-Man-(1->4)-beta-D-GlcNAc-(1->4)-alpha-D-GlcNAc-diphospho-di-trans,poly-cis-dolichol + a di-trans,poly-cis-dolichyl beta-D-mannosyl phosphate = an alpha-D-Man-(1->2)-alpha-D-Man-(1->2)-alpha-D-Man-(1->3)-[alpha-D-Man-(1->2)-alpha-D-Man-(1->3)-[alpha-D-Man-(1->6)]-alpha-D-Man-(1->6)]-beta-D-Man-(1->4)-beta-D-GlcNAc-(1->4)-alpha-D-GlcNAc-diphospho-di-trans,poly-cis-dolichol + a di-trans,poly-cis-dolichyl phosphate + H(+) [RHEA:29535]
Member: peptide-O-fucosyltransferase (EC 2.4.1.221). Genes: EOG090X02RM (A0A4Y7MB76)
  L-threonyl-[protein] + GDP-beta-L-fucose = 3-O-(alpha-L-fucosyl)-L-threonyl-[protein] + GDP + H(+) [RHEA:70491]
  L-seryl-[protein] + GDP-beta-L-fucose = 3-O-(alpha-L-fucosyl)-L-seryl-[protein] + GDP + H(+) [RHEA:63644]
Other members. Genes: EOG090X0KAT (A0A4Y7MB68)

Pathway: protein glycosylation (protein modification) in Daphnia lumholtzi.
